One subsystem of EMBL GEMs Acetobacter nitrogenifigens DSM 23921 LMG 23498, a genome-scale metabolic model of Acetobacter nitrogenifigens DSM 23921 LMG 23498: 4 reactions and 3 genes.
The model file names no subsystems; reactions are grouped by the subsystem or pathway that their identifiers have in BiGG, VMH, KEGG or MetaCyc, so a group may be only a fragment of its pathway.

1. Cyanate transport via proton symport
   Cyanate [extracellular space] + H+ [extracellular space] → Cyanate [cytosol] + H+ [cytosol]

2. D-galactarte transport via proton symport, reversible
   D-Galactarate [extracellular space] + H+ [extracellular space] ⇌ D-Galactarate [cytosol] + H+ [cytosol]
   Genes: WP_051291913.1

3. D-glucarate transport via proton symport, reversible
   D-Glucarate [extracellular space] + H+ [extracellular space] ⇌ D-Glucarate [cytosol] + H+ [cytosol]
   Genes: WP_051291913.1 or WP_051292323.1

4. 3-hydroxycinnamic acid transport via proton symport, reversible
   3-hydroxycinnamic acid [extracellular space] + H+ [extracellular space] ⇌ 3-hydroxycinnamic acid [cytosol] + H+ [cytosol]
   Genes: WP_051292061.1

Subsystem: Putative Transporters